L-homocysteine biosynthesis in Hyphomicrobium sulfonivorans

Class: Amino-acid biosynthesis. Proteins placed by automatic annotation (unreviewed entries).

Sub-pathway: L-homocysteine from S-adenosyl-L-homocysteine
Step 1 of 1: adenosylhomocysteinase (EC 3.13.2.1). Genes: ahcY (APY04_0922, A0A109BKR8)
  S-adenosyl-L-homocysteine + H2O = L-homocysteine + adenosine [RHEA:21708]
